Gut microbiome atlas model msp_0678, a genome-scale metabolic model of unclassified Ruminococcaceae (metagenomic species pangenome msp_0678): subsystems with one or two reactions
The model file names no subsystems; reactions are grouped by the subsystem or pathway that their identifiers have in BiGG, VMH, KEGG or MetaCyc, so a group may be only a fragment of its pathway.

(aminomethyl)phosphonate degradation
1. Pyrophosphate phosphohydrolase, EC 3.6.1.1
   H2O + PPi → 2 Phosphate + 2 H+  (cytosol)

pyruvate fermentation to acetate and lactate I
1. pyruvate:NAD+ 2-oxidoreductase (CoA-acetylating), EC 1.2.4.1, 1.8.1.4, 2.3.1.12, 1.2.1.51
   NAD + CoA + Pyruvate → NADH + CO2 + Acetyl-CoA  (cytosol)

C5-Branched dibasic acid metabolism
1. L-threo-3-Methylaspartate carboxy-aminomethylmutase, EC 5.4.99.1
   L-threo-3-Methylaspartate ⇌ L-Glutamate  (cytosol)
2. L-threo-3-Methylaspartate ammonia-lyase, EC 4.3.1.2
   L-threo-3-Methylaspartate ⇌ NH3 + Mesaconate  (cytosol)

superoxide radicals degradation
1. Superoxide:superoxide oxidoreductase, EC 1.15.1.1
   2 O2- → O2 + H2O2  (cytosol)

Carbon fixation pathways in prokaryotes
1. (3S)-Citryl-CoA oxaloacetate-lyase, EC 4.1.3.34
   Acetyl-CoA + Oxaloacetate → (3S)-Citryl-CoA  (cytosol)

Synthesis and degradation of ketone bodies
1. (S)-3-Hydroxy-3-methylglutaryl-CoA acetoacetate-lyase, EC 4.1.3.4
   HMG-CoA ⇌ Acetyl-CoA + Acetoacetate  (cytosol)
2. Succinyl-CoA:3-oxo-acid CoA-transferase, EC 2.8.3.5
   Succinyl-CoA + Acetoacetate ⇌ Succinate + Acetoacetyl-CoA  (cytosol)

Lysine degradation
1. L-Lysine carboxy-lyase, EC 4.1.1.18
   L-Lysine + H+ → CO2 + Cadaverine  (cytosol)
2. 5,10-Methylenetetrahydrofolate:glycine hydroxymethyltransferase, EC 2.1.2.1, 4.1.2.-
   Glycine + 4-Trimethylammoniobutanal ⇌ 3-Hydroxy-N6,N6,N6-trimethyl-L-lysine  (cytosol)

beta-alanine biosynthesis II
1. Propanoate:CoA ligase (AMP-forming), EC 6.2.1.17, 6.2.1.1
   ATP + CoA + H+ + Propionate → PPi + AMP + Propionyl-CoA  (cytosol)

Carbon fixation in photosynthetic organisms
1. D-Fructose 6-phosphate:D-glyceraldehyde-3-phosphate glycolaldehyde, EC 2.2.1.1
   D-fructose-6-phosphate + Glyceraldehyde3-phosphate ⇌ D-Xylulose5-phosphate + D-Erythrose4-phosphate  (cytosol)
2. Sedoheptulose 1,7-bisphosphate D-glyceraldehyde-3-phosphate-lyase, EC 4.1.2.13
   Sedoheptulose 1,7-bisphosphate ⇌ Glycerone-phosphate + D-Erythrose4-phosphate  (cytosol)

Biotin metabolism
1. Biotin:CoA ligase (AMP-forming), EC 6.2.1.11, 6.3.4.9, 6.3.4.10, 6.3.4.11, 6.3.4.15
   PPi + Biotinyl-5-AMP → ATP + H+ + BIOT  (cytosol)
2. Biotinyl-5'-AMP:apo-[carboxylase] ligase (AMP-forming), EC 6.3.4.9, 6.3.4.10, 6.3.4.11, 6.3.4.15
   Biotinyl-5-AMP + Apo-[carboxylase] → AMP + Holo-[carboxylase]  (cytosol)

Inositol phosphate metabolism
1. myo-Inositol 1-phosphate phosphahydrolase, EC 3.1.3.25
   H2O + Inositol 1-phosphate → Phosphate + H+ + L-Inositol  (cytosol)
2. myo-Inositol 4-phosphate phosphahydrolase, EC 3.1.3.25
   H2O + Inositol 4-phosphate → Phosphate + H+ + L-Inositol  (cytosol)

Nitrogen metabolism
1. ATP:carbamate phosphotransferase, EC 2.7.2.2
   ADP + Carbamoylphosphate → ATP + H+ + Carbamate  (cytosol)
2. reduced ferredoxin:dinitrogen oxidoreductase (ATP-hydrolysing), EC 1.18.6.1
   16 H2O + 16 ATP + N2 + 8 Reducedferredoxin ⇌ 16 ADP + 16 Phosphate + 2 NH3 + 6 H+ + 8 Oxidizedferredoxin + H2  (cytosol)

succinoglycan biosynthesis
1. UDP galactose:undecaprenyl-phosphate galactose phosphotransferase, EC 2.7.8.6
   UDP-galactose + Undecaprenylphosphate ⇌ UMP + alpha-D-Galactosyl-diphosphoundecaprenol  (cytosol)

sedoheptulose bisphosphate bypass
1. ATP:Sedoheptulose 7-phosphate 1-phosphotransferase, EC 2.7.1.11
   ATP + Sedoheptulose7-phosphate → ADP + Sedoheptulose 1,7-bisphosphate  (cytosol)

Benzoate degradation
1. (S)-3-Hydroxybutanoyl-CoA:NADP+ oxidoreductase, EC 1.1.1.157
   NADPH + H+ + Acetoacetyl-CoA → NADP + (S)-3-Hydroxybutyryl-CoA  (cytosol)
2. 4-Carboxymethylbut-3-en-4-olide enol-lactonohydrolase, EC 3.1.1.24
   H2O + 3-oxoadipate-enol-lactone → H+ + 3-Oxoadipate  (cytosol)

D-galacturonate degradation II
1. uronate:NAD+ 1-oxidoreductase, EC 1.1.1.203
   H2O + NAD + D-Galacturonate → NADH + 2 H+ + D-Mucic acid  (cytosol)

L-lysine biosynthesis I
1. L-Aspartate-4-semialdehyde hydro-lyase (adding pyruvate and, EC 4.2.1.52
   Pyruvate + L-Aspartate4-semialdehyde → 2 H2O + H+ + Dihydrodipicolinate  (cytosol)

Polyketide sugar unit biosynthesis
1. dTDP-4-amino-4,6-dideoxy-D-glucose:2-oxoglutarate aminotransferase, EC 2.6.1.33
   2-Oxoglutarate + dTDP-4-amino-4,6-dideoxy-D-glucose → L-Glutamate + dTDP-4-oxo-6-deoxy-D-glucose  (cytosol)

glycocholate metabolism (bacteria)
1. 3alpha,7alpha,12alpha-Trihydroxy-5beta-cholanate:NAD+, EC 1.1.1.159
   NADH + H+ + 3alpha,12alpha-Dihydroxy-7-oxo-5beta-cholanate → NAD + Cholate  (cytosol)

Tryptophan metabolism
1. Indole-3-acetamide amidohydrolase, EC 3.5.1.4
   H2O + Indole-3-acetamide → NH3 + Indoleacetate  (cytosol)

superpathway of seleno-compound metabolism
1. O3-Acetyl-L-serine acetate-lyase (adding hydrogen sulfide), EC 2.5.1.47
   O-Acetyl-L-serine + Selenide ⇌ Acetate + H+ + Selenocysteine  (cytosol)

Caprolactam degradation
1. epsilon-Caprolactone lactonohydrolase, EC 3.1.1.17
   H2O + 2-Oxepanone → H+ + 6-Hydroxyhexanoate  (cytosol)

D-Arginine and D-ornithine metabolism
1. D-threo-2,4-diaminopentanoate:NADP+ oxidoreductase(phosphorylating), EC 1.2.1.12, 1.4.1.12
   H2O + NADP + 2,4-Diaminopentanoate ⇌ NADPH + NH3 + H+ + 2-Amino-4-oxopentanoate  (cytosol)

enterobacterial common antigen biosynthesis
1. dTDP-4-amino-4,6-dideoxy-D-galactose:2-oxoglutarate aminotransferase, EC 2.6.1.59, 2.6.1.33
   2-Oxoglutarate + dTDP-4-amino-4,6-dideoxy-D-galactose → L-Glutamate + dTDP-4-oxo-6-deoxy-D-glucose  (cytosol)

lactose degradation II
1. 3-Ketolactose galactohydrolase, EC 3.2.1.23
   H2O + 3-Ketolactose → beta-D-Glucose + 3-Keto-beta-D-galactose  (cytosol)

Tyrosine metabolism
1. 3,4-Dihydroxyphenylethyleneglycol:NAD+ oxidoreductase, EC 1.1.1.1
   NADH + H+ + 3,4-Dihydroxymandelaldehyde → NAD + 3,4-Dihydroxyphenylethyleneglycol  (cytosol)

Chlorocyclohexane and chlorobenzene degradation
1. Chloroacetic acid halidohydrolase, EC 3.8.1.2, 3.8.1.3
   H2O + Chloroacetic acid ⇌ H+ + Cl- + Glycolate  (cytosol)

Styrene degradation
1. AMID5, EC 3.5.1.4
   H2O + Acrylamide → NH3 + Acrylate  (cytosol)

acetyl-CoA fermentation to butanoate II
1. (S)-3-Hydroxybutanoyl-CoA:NADP+ oxidoreductase, EC 1.1.1.157
   NADPH + H+ + Acetoacetyl-CoA → NADP + 3-Hydroxybutanoyl-CoA  (cytosol)

Butirosin and neomycin biosynthesis
1. FMNH2:NAD+ oxidoreductase, EC 1.5.1.29
   NADH + FMN + H+ → NAD + FMNH2  (cytosol)
2. FMNH2:NADP+ oxidoreductase, EC 1.5.1.29
   NADPH + FMN + H+ → NADP + FMNH2  (cytosol)

Biosynthesis of ansamycins
1. sedoheptulose-7-phosphate:D-glyceraldehyde-3-phosphate, EC 2.2.1.1
   ribose-5-phosphate + Aminofructose 6-phosphate → Sedoheptulose7-phosphate + Iminoerythrose 4-phosphate  (cytosol)

Naphthalene degradation
1. alcohol:NAD+ oxidoreductase, EC 1.1.1.1
   NADH + H+ + 1-Naphthaldehyde → NAD + 1-Naphthalenemethanol  (cytosol)
2. alcohol:NAD+ oxidoreductase, EC 1.1.1.1
   NADH + H+ + 2-Naphthaldehyde → NAD + (2-Naphthyl)methanol  (cytosol)

adenosylcobalamin biosynthesis II (aerobic)
1. S-adenosyl-L-methionine:precorrin-1 C-methyltransferase, EC 2.1.1.107
   S-Adenosyl-homocysteine + H+ + Precorrin 2 → S-Adenosyl-L-methionine + Precorrin 1  (cytosol)
2. S-adenosyl-L-methionine:uroporphyrinogen-III C-methyltransferase, EC 2.1.1.107
   S-Adenosyl-homocysteine + H+ + Precorrin 1 → S-Adenosyl-L-methionine + UroporphyrinogenIII  (cytosol)

glycine betaine biosynthesis IV (from glycine)
1. S-adenosyl-L-methionine:sarcosine N-methyltransferase, EC 2.1.1.156, 2.1.1.157
   S-Adenosyl-L-methionine + Sarcosine → S-Adenosyl-homocysteine + H+ + Dimethylglycine  (cytosol)

long-chain fatty acid activation
1. fatty-acid--CoA ligase (tetradecanoate), EC 6.2.1.3
   ATP + CoA + H+ + Myristic acid → PPi + AMP + Myristoyl-CoA  (cytosol)

Fatty Acid Degradation
1. primary_alcohol:NAD+ oxidoreductase, EC 1.1.1.1, 1.1.1.71
   NADH + H+ + RCHO → NAD + 1-Alcohol  (cytosol)
2. Rubredoxin:NAD+ oxidoreductase, EC 1.18.1.1, 1.18.1.4
   NAD + Reduced rubredoxin ⇌ NADH + H+ + Oxidized rubredoxin  (cytosol)

N-Glycan biosynthesis
1. GDPmannose:dolichyl-phosphate O-beta-D-mannosyltransferase, EC 2.4.1.83
   GDP-mannose + Dolichyl phosphate ⇌ GDP + Dolichyl phosphate D-mannose  (cytosol)

S-adenosyl-L-methionine cycle I
1. S-(5-deoxy-D-ribos-5-yl)-L-homocysteine homocysteine-lyase, EC 4.4.1.21
   S-Ribosylhomocysteine → Homocysteine + 4-5-dihydroxy-2-3-pentanedione  (cytosol)

Ether lipid metabolism
1. Acetyl-CoA:1-alkyl-sn-glycero-3-phosphate 2-O-acetyltransferase, EC 2.3.1.51
   Acyl-CoA + 1-Alkyl-sn-glycero-3-phosphate → CoA + 2-Acyl-1-alkyl-sn-glycero-3-phosphate  (cytosol)

Glycosphingolipid biosynthesis - ganglio series
1. N-Acetyl-D-galactosaminyl-(N-acetylneuraminyl)-D-galactosyl-D-, EC 3.2.1.52
   H2O + GM2 → N-Acetyl-D-chondrosamine + GM3  (cytosol)

Penicillin and cephalosporin biosynthesis
1. Penicillin hydrolase, EC 3.5.2.6
   H2O + Penam → H+ + Penicilloic acid  (cytosol)

UREA CYCLE
1. rxn07456, EC 6.3.5.5
   2 ATP + NH3 + H2CO3 → 2 ADP + Phosphate + H+ + Carbamoylphosphate  (cytosol)

vancomycin resistance I
1. D-Ala-D-Ala dipeptidase, EC 3.4.13.22, 3.4.17.14
   H2O + Ala-Ala ⇌ 2 D-Alanine  (cytosol)

Biosynthesis of unsaturated fatty acids
1. rxn07573, EC 1.1.1.-
   NADPH + H+ + 3-Oxostearoyl-CoA → NADP + 3-Hydroxystearoyl-CoA  (cytosol)

Lipoic acid metabolism
1. ATP:lipoate adenylyltransferase, EC 2.7.7.63
   ATP + H+ + Lipoate ⇌ PPi + Lipoyl-AMP  (cytosol)
2. rxn07585, EC 2.7.7.63
   Lipoyl-AMP + Apoprotein → AMP + H+ + Protein N6-(lipoyl)lysine  (cytosol)

superpathway of cytosolic glycolysis (plants), pyruvate dehydrogenase and TCA cycle
1. 2-Oxogluterate dehydrogenase, EC 1.2.4.2, 1.8.1.4, 2.3.1.61
   NAD + CoA + 2-Oxoglutarate → NADH + CO2 + Succinyl-CoA  (cytosol)

superpathway of fatty acid biosynthesis II (plant)
1. enoyl-[acyl-carrier-protein] reductase (NADH) (n-C16:0), EC 1.3.1.9
   NADH + H+ + (2E)-Hexadecenoyl-[acp] → NAD + Palmitoyl-ACP  (cytosol)

spermine and spermidine degradation I
1. Spermidine acetyltransferase, EC 2.3.1.57
   Acetyl-CoA + Spermidine → CoA + H+ + N1-Acetylspermidine  (cytosol)

superpathway of phospholipid biosynthesis I (bacteria)
1. stearoyl-glycerol-3-phosphate O-acyltransferase, EC 2.3.1.15
   Glycerol-3-phosphate + strcoa → CoA + 1-octadecanoyl-sn-glycerol 3-phosphate  (cytosol)

ATP biosynthesis
1. ATP synthase (four protons for one ATP) (periplasm), EC 3.6.3.14, 7.1.2.2
   ADP [cytosol] + Phosphate [cytosol] + 4 H+ [extracellularC] → H2O [cytosol] + ATP [cytosol] + 3 H+ [cytosol]

L-leucine degradation I
1. 4-Methyl-2-oxopentanoate:NAD+ oxidoreductase, EC 1.2.1.25
   ADP + Phosphate + Isovaleryl-CoA → ATP + CoA + Isovaleric acid  (cytosol)